kmar (Kluyveromyces_marxianus-GEM): alpha-Linolenic acid metabolism
Organism: Kluyveromyces marxianus
6 reactions and 2 genes.

1. R07893 C3 (3-Hydroxy-OPC6-CoA<=>trans-2-Enoyl-OPC6-CoA+H2O) (01421)
   3-Hydroxy-OPC6-CoA <-> H2O + trans-2-Enoyl-OPC6-CoA  (cytoplasm)
   Genes: COBRAProtein763

2. R07897 C3 (3-Hydroxy-OPC4-CoA<=>trans-2-Enoyl-OPC4-CoA+H2O) (01425)
   3-Hydroxy-OPC4-CoA <-> H2O + trans-2-Enoyl-OPC4-CoA  (cytoplasm)
   Genes: COBRAProtein763

3. R07889 C3 (3-Hydroxy-OPC8-CoA<=>trans-2-Enoyl-OPC8-CoA+H2O) (01427)
   3-Hydroxy-OPC8-CoA <-> H2O + trans-2-Enoyl-OPC8-CoA  (cytoplasm)
   Genes: COBRAProtein763

4. R07894 C3 (3-Hydroxy-OPC6-CoA+NAD+<=>3-Oxo-OPC6-CoA+NADH+H+) (00018)
   NAD+ + 3-Hydroxy-OPC6-CoA <-> NADH + H+ + 3-Oxo-OPC6-CoA  (cytoplasm)
   Genes: COBRAProtein763 or COBRAProtein348

5. R07898 C3 (3-Hydroxy-OPC4-CoA+NAD+<=>3-Oxo-OPC4-CoA+NADH+H+) (00019)
   NAD+ + 3-Hydroxy-OPC4-CoA <-> NADH + H+ + 3-Oxo-OPC4-CoA  (cytoplasm)
   Genes: COBRAProtein763 or COBRAProtein348

6. R07890 C3 (3-Hydroxy-OPC8-CoA+NAD+<=>3-Oxo-OPC8-CoA+NADH+H+) (00014)
   3-Hydroxy-OPC8-CoA + NAD+ <-> NADH + 3-Oxo-OPC8-CoA + H+  (cytoplasm)
   Genes: COBRAProtein763 or COBRAProtein348